# Glycolysis / Gluconeogenesis - Cupriavidus metallidurans
KEGG pathway rme00010
Organism: Cupriavidus metallidurans (Prokaryotes > Bacteria > Betaproteobacteria > Cupriavidus)
Derived from the reference map by orthology, which does not show that the pathway is active here.
Class: Metabolism > Carbohydrate metabolism

Glycolysis is the process of converting glucose into pyruvate and generating small amounts of ATP (energy) and NADH (reducing power). It is a central pathway that produces important precursor metabolites: six-carbon compounds of glucose-6P and fructose-6P and three-carbon compounds of glycerone-P, glyceraldehyde-3P, glycerate-3P, phosphoenolpyruvate, and pyruvate. Acetyl-CoA, another important precursor metabolite, is produced by oxidative decarboxylation of pyruvate. When the enzyme genes of this pathway are examined in completely sequenced genomes, the reaction steps of three-carbon compounds from glycerone-P to pyruvate form a conserved core module, which is found in almost all organisms and which sometimes contains operon structures in bacterial genomes. Gluconeogenesis is a synthesis pathway of glucose from noncarbohydrate precursors. It is essentially a reversal of glycolysis with minor variations of alternative paths.

Gluconeogenesis, oxaloacetate => fructose-6P (module M00003, complete in this genome):
1. Oxaloacetate => Phosphoenolpyruvate. GTP + Oxaloacetate <=> GDP + Phosphoenolpyruvate + CO2 (R00431, EC 4.1.1.32). Catalysed by phosphoenolpyruvate carboxykinase (GTP): pckG (Rmet_3577). Alternatively: ITP + Oxaloacetate <=> IDP + Phosphoenolpyruvate + CO2 (R00726, EC 4.1.1.32). Catalysed by phosphoenolpyruvate carboxykinase (GTP): pckG.
2. Phosphoenolpyruvate <=> 2-Phospho-D-glycerate. 2-Phospho-D-glycerate <=> Phosphoenolpyruvate + H2O (R00658, EC 4.2.1.11). Catalysed by enolase 1/2/3: eno (Rmet_1055), eno (Rmet_1176).
3. 2-Phospho-D-glycerate <=> 3-Phospho-D-glycerate (R01518, EC 5.4.2.11). Catalysed by 2,3-bisphosphoglycerate-dependent phosphoglycerate mutase: gpmA (Rmet_0251); 2,3-bisphosphoglycerate-dependent phosphoglycerate mutase: gpmB (Rmet_0420).
4. 3-Phospho-D-glycerate <=> 3-Phospho-D-glyceroyl phosphate. ATP + 3-Phospho-D-glycerate <=> ADP + 3-Phospho-D-glyceroyl phosphate (R01512, EC 2.7.2.3). Catalysed by phosphoglycerate kinase: pgk2 (Rmet_0501), pgk1 (Rmet_1516).
5. 3-Phospho-D-glyceroyl phosphate <=> D-Glyceraldehyde 3-phosphate. D-Glyceraldehyde 3-phosphate + Orthophosphate + NAD+ <=> 3-Phospho-D-glyceroyl phosphate + NADH + H+ (R01061, EC 1.2.1.12). Catalysed by glyceraldehyde 3-phosphate dehydrogenase (phosphorylating): cbbG1 (Rmet_1515), cbbG2 (Rmet_2979).
6. D-Glyceraldehyde 3-phosphate <=> Glycerone phosphate (R01015, EC 5.3.1.1). Catalysed by triosephosphate isomerase (TIM): cbbJ2 (Rmet_0925), cbbJ1 (Rmet_1520).
7. Glycerone phosphate + D-Glyceraldehyde 3-phosphate <=> D-Fructose 1,6-bisphosphate. D-Fructose 1,6-bisphosphate <=> Glycerone phosphate + D-Glyceraldehyde 3-phosphate (R01068, EC 4.1.2.13). Catalysed by fructose-bisphosphate aldolase, class II: cbbA3 (Rmet_0503), cbbA1 (Rmet_1492), cbbA2 (Rmet_1518).
8. D-Fructose 1,6-bisphosphate => D-Fructose 6-phosphate. D-Fructose 1,6-bisphosphate + H2O <=> D-Fructose 6-phosphate + Orthophosphate (R00762, EC 3.1.3.11). Catalysed by fructose-1,6-bisphosphatase I / sedoheptulose-1,7-bisphosphatase: cbbF2 (Rmet_1511); fructose-1,6-bisphosphatase I: cbbF3 (Rmet_0875), cbbF1 (Rmet_1507).

Pyruvate oxidation, pyruvate => acetyl-CoA (module M00307, complete in this genome):
1. Pyruvate + Thiamin diphosphate => 2-(alpha-Hydroxyethyl)thiamine diphosphate. Pyruvate + Thiamin diphosphate <=> 2-(alpha-Hydroxyethyl)thiamine diphosphate + CO2 (R00014, EC 1.2.4.1). Catalysed by pyruvate dehydrogenase E1 component: aceE (Rmet_1196), aceE (Rmet_4263).
2. 2-(alpha-Hydroxyethyl)thiamine diphosphate + Enzyme N6-(lipoyl)lysine <=> [Dihydrolipoyllysine-residue acetyltransferase] S-acetyldihydrolipoyllysine + Thiamin diphosphate (R03270, EC 1.2.4.1). Catalysed by pyruvate dehydrogenase E1 component: aceE.
3. [Dihydrolipoyllysine-residue acetyltransferase] S-acetyldihydrolipoyllysine <=> Acetyl-CoA + Enzyme N6-(dihydrolipoyl)lysine. Acetyl-CoA + Enzyme N6-(dihydrolipoyl)lysine <=> CoA + [Dihydrolipoyllysine-residue acetyltransferase] S-acetyldihydrolipoyllysine (R02569, EC 2.3.1.12). Catalysed by pyruvate dehydrogenase E2 component (dihydrolipoyllysine-residue acetyltransferase): aceF (Rmet_1197).
* Alternative to steps 1-3: Pyruvate => Acetyl-CoA. Pyruvate + CoA + NAD+ <=> Acetyl-CoA + CO2 + NADH + H+ (R00209, EC 1.2.1.104). Catalysed by pyruvate dehydrogenase E1 component: aceE; dihydrolipoyl dehydrogenase: lpdA (Rmet_1199), odhL (Rmet_2048), Rmet_2398, lpdA2 (Rmet_4216), lpdA (Rmet_4888); pyruvate dehydrogenase E2 component (dihydrolipoyllysine-residue acetyltransferase): aceF.
4. Enzyme N6-(dihydrolipoyl)lysine <=> Enzyme N6-(lipoyl)lysine. Enzyme N6-(dihydrolipoyl)lysine + NAD+ <=> Enzyme N6-(lipoyl)lysine + NADH + H+ (R07618, EC 1.8.1.4). Catalysed by dihydrolipoyl dehydrogenase: lpdA, odhL, Rmet_2398, lpdA2.

Glycolysis (Embden-Meyerhof pathway), glucose => pyruvate (module M00001, partly present):
1. alpha-D-Glucose => alpha-D-Glucose 6-phosphate. ATP + alpha-D-Glucose <=> ADP + alpha-D-Glucose 6-phosphate (R01786, EC 2.7.1.2). Catalysed by glucokinase: glk (Rmet_5799).
2. alpha-D-Glucose 6-phosphate <=> D-Fructose 6-phosphate (R13199, EC 5.3.1.9). Catalysed by glucose-6-phosphate isomerase: pgi (Rmet_1879).
3. D-Fructose 6-phosphate => D-Fructose 1,6-bisphosphate. Reaction R00756 or R05805. No gene is listed for this step.
4. D-Fructose 1,6-bisphosphate <=> Glycerone phosphate + D-Glyceraldehyde 3-phosphate. Reaction R01068 (cbbA3, cbbA1, cbbA2), as in step 7 of module M00003.
5. Glycerone phosphate <=> D-Glyceraldehyde 3-phosphate. Reaction R01015 (cbbJ2, cbbJ1), as in step 6 of module M00003.
6. D-Glyceraldehyde 3-phosphate <=> 3-Phospho-D-glyceroyl phosphate. Reaction R01061 (cbbG1, cbbG2), as in step 5 of module M00003.
7. 3-Phospho-D-glyceroyl phosphate <=> 3-Phospho-D-glycerate. Reaction R01512 (pgk2, pgk1), as in step 4 of module M00003.
8. 3-Phospho-D-glycerate <=> 2-Phospho-D-glycerate. Reaction R01518 (gpmA, gpmB), as in step 3 of module M00003.
9. 2-Phospho-D-glycerate <=> Phosphoenolpyruvate. Reaction R00658 (eno), as in step 2 of module M00003.
10. Phosphoenolpyruvate => Pyruvate. ATP + Pyruvate <=> ADP + Phosphoenolpyruvate (R00200, EC 2.7.1.40). Catalysed by pyruvate kinase: pykA1 (Rmet_0502), pykA2 (Rmet_1519), pyk (Rmet_3452).

Further reactions:
* beta-D-Glucose => beta-D-Glucose 6-phosphate. ATP + beta-D-Glucose <=> ADP + beta-D-Glucose 6-phosphate (R01600, EC 2.7.1.2). Catalysed by glucokinase: glk.
* alpha-D-Glucose 6-phosphate <=> beta-D-Glucose 6-phosphate (R02739, EC 5.3.1.9). Catalysed by glucose-6-phosphate isomerase: pgi.
* alpha-D-Glucose 6-phosphate <=> beta-D-Fructose 6-phosphate (R02740, EC 5.3.1.9). Catalysed by glucose-6-phosphate isomerase: pgi.
* Pyruvate <=> Phosphoenolpyruvate. ATP + Pyruvate + H2O <=> AMP + Phosphoenolpyruvate + Orthophosphate (R00199, EC 2.7.9.2). Catalysed by pyruvate, water dikinase: pps (Rmet_1453).
* Acetyl-CoA => Acetate. ATP + Acetate + CoA <=> ADP + Acetyl-CoA + Orthophosphate (R00229, EC 6.2.1.13). Catalysed by acetate---CoA ligase (ADP-forming): Rmet_0842, pauA (Rmet_2598), Rmet_3916, pauA (Rmet_4411).
* Acetate => Acetyl-CoA. ATP + Acetate + CoA <=> AMP + Diphosphate + Acetyl-CoA (R00235, EC 6.2.1.1). Catalysed by acetyl-CoA synthetase: Rmet_1061, acs (Rmet_2270), Rmet_5743.
* Acetaldehyde <=> Acetate. Acetaldehyde + NAD+ + H2O <=> Acetate + NADH + H+ (R00710, EC 1.2.1.3). Catalysed by aldehyde dehydrogenase (NAD+): puuC (Rmet_0677), betB (Rmet_1577), Rmet_1898, puuC (Rmet_4856), betB (Rmet_5017); alcohol / (R,R)-butanediol / aldehyde dehydrogenase: adh (Rmet_5645).
* Acetaldehyde <=> Acetate. Acetaldehyde + NADP+ + H2O <=> Acetate + NADPH + H+ (R00711, EC 1.2.1.-). Catalysed by aldehyde dehydrogenase: aldB (Rmet_5128).
* (S)-Lactate <=> Pyruvate. (S)-Lactate + NAD+ <=> Pyruvate + NADH + H+ (R00703, EC 1.1.1.27). Catalysed by L-lactate dehydrogenase: ldh (Rmet_0559).
* Ethanol <=> Acetaldehyde. Ethanol + NAD+ <=> Acetaldehyde + NADH + H+ (R00754, EC 1.1.1.1). Catalysed by alcohol dehydrogenase: Rmet_5102; S-(hydroxymethyl)glutathione dehydrogenase / alcohol dehydrogenase: Rmet_0545, frmA (Rmet_4784); alcohol dehydrogenase, propanol-preferring: adh (Rmet_1093), Rmet_5545; alcohol / (R,R)-butanediol / aldehyde dehydrogenase: adh.
* D-Glucose 1-phosphate <=> alpha-D-Glucose 6-phosphate (R00959, EC 5.4.2.2). Catalysed by phosphomannomutase / phosphoglucomutase: cpsG (Rmet_2716).
* Ethanol => Acetaldehyde. Ethanol + Ubiquinone <=> Acetaldehyde + Ubiquinol (R09479, EC 1.1.5.5). Catalysed by alcohol dehydrogenase (quinone), cytochrome c subunit: Rmet_2502.

Modules complete in this genome:
* Glycolysis, core module involving three-carbon compounds (M00002)
* Gluconeogenesis, oxaloacetate => fructose-6P (M00003)
* Pyruvate oxidation, pyruvate => acetyl-CoA (M00307)
